CMP-3-deoxy-D-manno-octulosonate biosynthesis in Acinetobacter bouvetii DSM 14964 = CIP 107468

Class: Nucleotide-sugar biosynthesis. Proteins placed by automatic annotation (unreviewed entries).

Sub-pathway: CMP-3-deoxy-D-manno-octulosonate from 3-deoxy-D-manno-octulosonate and CTP
Step 1 of 1: 3-deoxy-manno-octulosonate cytidylyltransferase (EC 2.7.7.38). Genes: kdsB (F941_01231, N9DR39)
  3-deoxy-alpha-D-manno-oct-2-ulosonate + CTP = CMP-3-deoxy-beta-D-manno-octulosonate + diphosphate [RHEA:23448]
